10-cis-heptadecenoyl-CoA degradation (yeast) in Saccharina japonica
Subsystem of sjapgem S.japonica carotenoid curated, a genome-scale metabolic model of Saccharina japonica. It holds 6 reactions and 13 genes.

1. fatty-acyl coenzyme A oxidase (RXN-14771)
   oxygen + 6-cis-tridecenoyl-CoA -> hydrogen peroxide + 2-trans,6-cis-tridecadienoyl-CoA  (cytosol)
   Genes: (SJ13468) or (SJ07451) or (SJ19669) or (SJ03090) or (SJ07452)

2. trans--2-enoyl-CoA hydratase 2 (RXN-14772)
   2-trans,6-cis-tridecadienoyl-CoA + H2O -> (3R)-hydroxy, 6-cis-tridecenoyl-CoA  (cytosol)
   Genes: (SJ04769) or (SJ03584)

3. 3-ketoacyl-CoA thiolase (RXN-14774)
   6-cis, 3-oxo-tridecenoyl-CoA + CoA -> 4-cis-undecenoyl-CoA + acetyl-CoA  (cytosol)
   Genes: (SJ14898) or (SJ21818) or (SJ16470) or (SJ09371) or (SJ21817)

4. fatty acyl-CoA oxidase (RXN-14775)
   4-cis-undecenoyl-CoA + oxygen -> hydrogen peroxide + 2-trans, 4-cis-undecadienoyl-CoA  (cytosol)
   Genes: (SJ13468) or (SJ07451) or (SJ19669) or (SJ03090) or (SJ07452)

5. 2,4-dienoyl-CoA reductase (RXN-14776)
   NADPH + H+ + 2-trans, 4-cis-undecadienoyl-CoA -> (3E)-undec-3-enoyl-CoA + NADP+  (cytosol)
   Genes: SJ18892

6. trans--2-enoyl-CoA hydratase 2 (RXN-14778)
   (3E)-undec-2-enoyl-CoA + H2O -> (3R)-hydroxy-undecanoyl-CoA  (cytosol)
   Genes: (SJ04769) or (SJ03584)

Genes: SJ13468, SJ07451, SJ19669, SJ03090, SJ07452, SJ04769, SJ03584, SJ14898, SJ21818, SJ16470, SJ09371, SJ21817, SJ18892